EMBL GEMs Carnobacterium divergens DSM 20623 66: Pentose phosphate pathway
Organism: Carnobacterium divergens DSM 20623 66
8 reactions and 8 genes.
The model file names no subsystems; reactions are grouped by the subsystem or pathway that their identifiers have in BiGG, VMH, KEGG or MetaCyc, so a group may be only a fragment of its pathway.

1. Glucose 6-phosphate dehydrogenase, EC 1.1.1.49
   D-Glucose 6-phosphate + NADP+ <=> 6-phospho-D-glucono-1,5-lactone + H+ + NADPH  (cytosol)
   Genes: zwf [WP_034568978_1]

2. 6-phosphogluconolactonase, EC 3.1.1.31
   6-phospho-D-glucono-1,5-lactone + H2O => 6-Phospho-D-gluconate + H+  (cytosol)
   Genes: DY202_RS09795 [WP_034568482_1]

3. Phosphogluconate dehydrogenase, EC 1.1.1.44
   6-Phospho-D-gluconate + NADP+ => CO2 + NADPH + D-Ribulose 5-phosphate  (cytosol)
   Genes: WP_034568323.1 or gnd [WP_034568886_1]

4. Ribulose 5-phosphate 3-epimerase, EC 5.1.3.1
   D-Ribulose 5-phosphate <=> D-Xylulose 5-phosphate  (cytosol)
   Genes: rpe [WP_034569420_1]

5. Transketolase, EC 2.2.1.1
   Alpha-D-Ribose 5-phosphate + D-Xylulose 5-phosphate <=> Glyceraldehyde 3-phosphate + Sedoheptulose 7-phosphate  (cytosol)
   Genes: tkt [WP_034570080_1]

6. Transaldolase, EC 2.2.1.2
   Glyceraldehyde 3-phosphate + Sedoheptulose 7-phosphate <=> D-Erythrose 4-phosphate + D-Fructose 6-phosphate  (cytosol)
   Genes: DY202_RS10910 [WP_034568190_1]

7. Transketolase, EC 2.2.1.1
   D-Erythrose 4-phosphate + D-Xylulose 5-phosphate <=> D-Fructose 6-phosphate + Glyceraldehyde 3-phosphate  (cytosol)
   Genes: tkt [WP_034570080_1]

8. Glucose 6 phosphate isomerase, EC 5.3.1.9
   D-Glucose 6-phosphate <=> Beta D glucose 6 phosphate  (cytosol)
   Genes: DY202_RS09415 [WP_034568603_1]

Genes: zwf, DY202_RS09415, WP_034568323.1, gnd, DY202_RS09795, rpe, DY202_RS10910, tkt